Organism: Bifidobacterium simiarum. Proteins placed by automatic annotation (unreviewed entries).

Sub-pathway: iminoaspartate from L-aspartate (oxidase route)
Step 1 of 1: L-aspartate oxidase (EC 1.4.3.16). Genes: CSQ87_05010 (A0A2M9HF02)
  L-aspartate + O2 = iminosuccinate + H2O2 [RHEA:25876]

Sub-pathway: nicotinate D-ribonucleotide from nicotinate
Step 1 of 1: nicotinate phosphoribosyltransferase (EC 6.3.4.21). Genes: CSQ87_02160 (A0A2M9HGN3)
  5-phospho-alpha-D-ribose 1-diphosphate + nicotinate + ATP + H2O = nicotinate beta-D-ribonucleotide + ADP + phosphate + diphosphate [RHEA:36163]

Sub-pathway: quinolinate from iminoaspartate
Step 1 of 1: quinolinate synthase (EC 2.5.1.72). Genes: nadA (CSQ87_05015, A0A2M9HEY3)
  iminosuccinate + dihydroxyacetone phosphate = quinolinate + phosphate + 2 H2O + H(+) [RHEA:25888]

Sub-pathway: nicotinate D-ribonucleotide from quinolinate
Step 1 of 1: nicotinate-nucleotide diphosphorylase (carboxylating) (EC 2.4.2.19). Genes: CSQ87_05005 (A0A2M9HF00)
  nicotinate beta-D-ribonucleotide + CO2 + diphosphate = quinolinate + 5-phospho-alpha-D-ribose 1-diphosphate + 2 H(+) [RHEA:12733]

Sub-pathway: deamido-NAD(+) from nicotinate D-ribonucleotide
Step 1 of 1: nicotinate-nucleotide adenylyltransferase (EC 2.7.7.18). Genes: nadD (CSQ87_01345, A0A2M9HH92)
  nicotinate beta-D-ribonucleotide + ATP + H(+) = deamido-NAD(+) + diphosphate [RHEA:22860]

Sub-pathway: NAD(+) from deamido-NAD(+) (L-Gln route)
Step 1 of 1: NAD(+) synthase (glutamine-hydrolyzing) (EC 6.3.5.1). Genes: nadE (CSQ87_01810, A0A2M9HHL8)
  deamido-NAD(+) + L-glutamine + ATP + H2O = L-glutamate + AMP + diphosphate + NAD(+) + H(+) [RHEA:24384]

Pathway: NAD(+) biosynthesis (cofactor biosynthesis) in Bifidobacterium simiarum.
